A KEGG organism pathway
Organism: Corynebacterium renale (Prokaryotes > Bacteria > Actinomycetota > Corynebacterium)
Genes are placed on KEGG's reference pathway by orthology. The organism may not use every step.

Genes:
- trpE (NCTC7448_00774): anthranilate synthase component I [K01657; EC 4.1.3.27]
- trpG (NCTC7448_00775): anthranilate synthase component II [K01658; EC 4.1.3.27]
- aroG (NCTC7448_00027): 3-deoxy-D-arabinoheptulosonate-7-phosphate synthase [K01626; EC 2.5.1.54]
- NCTC7448_00134: acyl-CoA synthetase [K01897; EC 6.2.1.3]
- fadD (NCTC7448_01128): long-chain-fatty-acid--CoA ligase [K01897; EC 6.2.1.3]
- crp (NCTC7448_01008): Crp/Fnr family transcriptional regulator [K10914]
- ribD_1 (NCTC7448_01978): diaminohydroxyphosphoribosylaminopyrimidine deaminase/5-amino-6-(5-phosphoribosylamino)uracil reductase [K11752; EC 3.5.4.26, 1.1.1.193]
- NCTC7448_01621: Uncharacterized protein conserved in bacteria [K09936]
- hbpA (NCTC7448_00148): ABC transporter substrate-binding protein [K02035]
- gsiB (NCTC7448_00259): ABC-type dipeptide/oligopeptide/nickel transport system, periplasmic component [K02035]
- NCTC7448_02024: dipeptide-binding protein DciAE [K02035]
- gsiC_1 (NCTC7448_00149): ABC transporter permease [K02033]
- gsiC_2 (NCTC7448_00258): transporter [K02033]
- gsiD (NCTC7448_00150): putative oligopeptide ABC transport system membrane protein [K02034]
- ddpC (NCTC7448_00257): ABC-type transporter, permease component [K02034]
- gsiA_1 (NCTC7448_00151): ABC transporter ATP-binding protein [K02031, K02032]
- gsiA_2 (NCTC7448_00256): ABC transporter ATP-binding protein [K02031, K02032]
- NCTC7448_00693: putative inner membrane protein translocase component YidC [K03217]
- yidC (NCTC7448_00803): inner membrane protein translocase component YidC [K03217]
- bprV (NCTC7448_01316): Peptidase, S8A (subtilisin) family protein [K14645; EC 3.4.21.-]
- secE (NCTC7448_01196): preprotein translocase subunit SecE [K03073]
- secG (NCTC7448_01966): preprotein translocase subunit SecG [K03075]
- secY (NCTC7448_01264): preprotein translocase subunit SecY [K03076]
- SecN (NCTC7448_02027): preprotein translocase subunit YajC [K03210]
- secA1 (NCTC7448_01390): preprotein translocase subunit SecA [K03070; EC 7.4.2.8]
- secA2 (NCTC7448_01879): preprotein translocase subunit SecA [K03070; EC 7.4.2.8]
- ftsY (NCTC7448_02167): signal recognition particle-docking protein FtsY [K03110]
- Srp (NCTC7448_02165): signal recognition particle GTPase [K03106; EC 3.6.5.4]

Name of this pathway: Quorum sensing - Corynebacterium renale
KEGG pathway crl02024
Class: Cellular Processes > Cellular community - prokaryotes

Quorum sensing (QS) is a regulatory system that allows bacteria to share information about cell density and adjust gene expression accordingly. All QS bacteria produce and release chemical signal molecules called autoinducers (AIs) that increase in concentration as a function of cell density. The most commonly studied AIs belong to one of the following three categories: acylated homoserine lactones, also referred to as AI-1, used by Gram-negative bacteria; peptide signals, used by Gram-positive bacteria; and AI-2, used by both Gram-negative and Gram-positive bacteria. QS can be divided into at least 4 steps: production of AIs by the bacterial cell; release of AIs, either actively or passively, into the surrounding environment; recognition of AIs by specific receptors; and leading to changes in gene regulation once they exceed a threshold concentration. The processes controlled by QS include virulence, competence, conjugation, antibiotic production, motility, sporulation, and biofilm formation.
